MapMan bin: Protein translocation > nucleus > nucleocytoplasmic transport > nuclear pore complex (NPC) > inner ring > scaffold nucleoporin (NUP155)
Species: Sequoiadendron giganteum
Database: MapMan bin assignment (PLAZA 5.0)
Identifier: 23.5.1.1.2.3
Parent bin: Protein translocation > nucleus > nucleocytoplasmic transport > nuclear pore complex (NPC) > inner ring

Genes assigned to this bin (2):
- SEGI_07920
- SEGI_12334
